Organism: Camptotheca acuminata
Source: CacuminataCyc enzyme list, placed on PMN pathways by enzyme name (computationally predicted pathway/genome database)

Reactions in order:
1. α-amyrin + NADPH + dioxygen + H+ => uvaol + NADP+ + H2O (EC 1.14.13)
   enzyme: beta-amyrin 28-monooxygenase, encoded by CACGENE08460, CACGENE08665, CACGENE09259, CACGENE27111, CACGENE27113, CACGENE11549, CACGENE14729, CACGENE14733, CACGENE18520, CACGENE18985, CACGENE18986, CACGENE20015, CACGENE20016, CACGENE02141, CACGENE24916
2. uvaol + NADPH + dioxygen + H+ => ursolic aldehyde + NADP+ + 2 H2O (EC 1.14.19)
   enzyme: beta-amyrin 28-monooxygenase, encoded by CACGENE08460, CACGENE08665, CACGENE09259, CACGENE27111, CACGENE27113, CACGENE11549, CACGENE14729, CACGENE14733, CACGENE18520, CACGENE18985, CACGENE18986, CACGENE20015, CACGENE20016, CACGENE02141, CACGENE24916
3. ursolic aldehyde + NADPH + dioxygen + H+ => ursolate + NADP+ + H2O (EC 1.14.13)
   enzyme: beta-amyrin 28-monooxygenase, encoded by CACGENE08460, CACGENE08665, CACGENE09259, CACGENE27111, CACGENE27113, CACGENE11549, CACGENE14729, CACGENE14733, CACGENE18520, CACGENE18985, CACGENE18986, CACGENE20015, CACGENE20016, CACGENE02141, CACGENE24916

Genes (15): CACGENE08460, CACGENE08665, CACGENE09259, CACGENE27111, CACGENE27113, CACGENE11549, CACGENE14729, CACGENE14733, CACGENE18520, CACGENE18985, CACGENE18986, CACGENE20015, CACGENE20016, CACGENE02141, CACGENE24916

This is the pathway ursolate biosynthesis

Identifier: PWY-7068
Pathway class: Triterpenoid Biosynthesis
Linked pathways: α-amyrin -> α-amyrin biosynthesis
Evidence in the reference record: computational

Summary (from the reference record of this pathway):
Ursolate is a pentacyclic triterpenoic acid that occurs naturally in many plants. As many other triterpenoids ursolate (ursolic acid) has been reported to exhibit a variety of pharmacological effects such as antibacterial and cytotoxic activity [PMID 18835348], preventing and treatment of various cancers [PMID 22427843] [PMID 22549898], anti-human immunodeficiency virus (HIV) activities [PMID 19520182] and is considered as potential anti-Alzheimer's disease therapeutic [PMID 22430119]. The cyclization of 2,3-oxidosqualene to form α-amyrin in this pathway is catalyzed by a oxidosqualene cyclase (α-amyrin synthase) (see epoxysqualene biosynthesis). A microsomal cytochrome P450-dependent oxidase (CYP716A12) catalyzes a series of oxidation reactions at C-28 of the α-amyrin backbone which results in the formation of ursolate through the intermediates uvaol and probably ursolic aldehyde. The multifunctional α-amyrin 28-oxidase (CYP716A12) was not only able to carry out the three sequential oxidation steps from α-amyrin towards ursolate but was also found to catalyze the three-step-oxidation of both lupeol to form betulinate (acting as lupeol 28-oxidase, see betulinate biosynthesis) and β-amyrin to biosynthesize oleanolate (acting as β-amyrin 28-oxidase, see oleanolate biosynthesis) [PMID 22039103]. Besides the multifunctional Medicago lupeol 28-oxidase another cytochrome P450-dependent oxidase (CYP716A15) has been identified in Vitis vinifera through coexpression analysis and shown to catalyze the same series of oxidations on C-28 of the α-amyrin core structure to form ursolate [PMID 22039103]. Such multifunctional cytochrome P450's functionalizing substrate backbones with a series of oxidative steps have also been reported in the formation of another triterpenoid, i.e. glycyrrhetinate (see glycyrrhetinate biosynthesis) where β-amyrin 11-oxidase (CYP88D6) and 11-oxo-β-amyrin 30-oxidase (CYP72A154) have been shown to carry out a sequential two (on C-11) and three-step substrate oxidation (on C-30), respectively [PMID 18779566] [PMID 22128119].
